Alanine and Aspartate Metabolism in Anaerobacillus alkalilacustris DSM 18345
Subsystem of EMBL GEMs Anaerobacillus alkalilacustris DSM 18345, a genome-scale metabolic model of Anaerobacillus alkalilacustris DSM 18345. It holds 7 reactions and 9 genes.
The model file names no subsystems; reactions are grouped by the subsystem or pathway that their identifiers have in BiGG, VMH, KEGG or MetaCyc, so a group may be only a fragment of its pathway.

1. Alanine racemase (ALAR), EC 5.1.1.1
   L-Alanine ⇌ D-Alanine  (cytosol)
   Genes: WP_071310281.1 or WP_084034574.1

2. L-alanine transaminase (ALATA_L), EC 2.6.1.2
   2-Oxoglutarate + L-Alanine ⇌ L-Glutamate + Pyruvate  (cytosol)
   Genes: WP_071307993.1 or WP_071308140.1

3. Aspartate transaminase (ASPTA), EC 2.6.1.1
   2-Oxoglutarate + L-Aspartate ⇌ L-Glutamate + Oxaloacetate  (cytosol)
   Genes: WP_071307993.1 or WP_071308944.1

4. L-asparaginase (ASNN), EC 3.5.1.38
   L-Asparagine + H2O → L-Aspartate + Ammonium  (cytosol)
   Genes: WP_071309010.1

5. Asparagine synthase (glutamine-hydrolysing) (ASNS1), EC 6.3.5.4
   L-Aspartate + ATP + L-Glutamine + H2O → AMP + L-Asparagine + L-Glutamate + H+ + Diphosphate  (cytosol)
   Genes: WP_071310023.1

6. L-aspartate oxidase (ASPO1), EC 1.4.3.2
   L-Aspartate + H2O + O2 → Hydrogen peroxide + Ammonium + Oxaloacetate  (cytosol)
   Genes: WP_071308557.1

7. L-aspartase (ASPT), EC 4.3.1.1
   L-Aspartate → Fumarate + Ammonium  (cytosol)
   Genes: WP_071311138.1

Genes: WP_071310281.1, WP_084034574.1, WP_071307993.1, WP_071308140.1, WP_071309010.1, WP_071310023.1, WP_071308557.1, WP_071311138.1, WP_071308944.1